Organism: Paracoccus aminovorans. Proteins placed by automatic annotation (unreviewed entries).

Sub-pathway: 3-deoxy-D-manno-octulosonate from D-ribulose 5-phosphate
Step 2 of 3: 3-deoxy-8-phosphooctulonate synthase (EC 2.5.1.55). Genes: kdsA (SAMN04488021_12452, A0A1I3BT80)
  D-arabinose 5-phosphate + phosphoenolpyruvate + H2O = 3-deoxy-alpha-D-manno-2-octulosonate-8-phosphate + phosphate [RHEA:14053]

Pathway: 3-deoxy-D-manno-octulosonate biosynthesis (carbohydrate biosynthesis) in Paracoccus aminovorans.
